Cofactor and Prosthetic Group Biosynthesis in Hymenobacter sp. APR13
Subsystem of KBase model GCF_000737515.1, a genome-scale metabolic model of Hymenobacter sp. APR13. It holds 5 reactions and 6 genes.
The model file names no subsystems; reactions are grouped by the subsystem or pathway that their identifiers have in BiGG, VMH, KEGG or MetaCyc, so a group may be only a fragment of its pathway.

- S-Adenosyl-L-methionine + S + Dethiobiotin => L-Methionine + H+ + BIOT + 5'-Deoxyadenosine in the cytosol. Biotin synthase (EC 2.8.1.6), encoded by N008_RS01325.
- NADH + H+ + 2-C-methyl-D-erythritol2-4-cyclodiphosphate => H2O + NAD + 1-Hydroxy-2-methyl-2-butenyl 4-diphosphate in the cytosol. 2C-methyl-D-erythritol 2,4 cyclodiphosphate dehydratase, encoded by N008_RS16665.
- S-Adenosyl-L-methionine + 2-Demethylmenaquinone 8 => S-Adenosyl-homocysteine + H+ + Menaquinone 8 in the cytosol. S-adenosylmethione:2-demethylmenaquinone methyltransferase, encoded by N008_RS15505.
- ATP + L-Tyrosine + L-Cysteine + 1-deoxy-D-xylulose5-phosphate => H2O + CO2 + PPi + AMP + L-Alanine + 2 H+ + 4-Methyl-5--2-phosphoethyl-thiazole + 4-Hydroxy-benzylalcohol in the cytosol. thiazole phosphate synthesis, encoded by N008_RS05990 and N008_RS01680 and N008_RS09050.
- H2O + NAD + AIR => NADH + 2 Formate + 4 H+ + 4-Amino-5-phosphomethyl-2-methylpyrimidine in the cytosol. 4-amino-2-methyl-5-phosphomethylpyrimidine synthetase, no gene assigned.

Genes: N008_RS01325, N008_RS16665, N008_RS15505, N008_RS05990, N008_RS01680, N008_RS09050